Pathway: Other types of O-glycan biosynthesis - Pelodiscus sinensis (Chinese soft-shelled turtle)
KEGG pathway pss00514
Organism: Pelodiscus sinensis (Chinese soft-shelled turtle) (Eukaryotes > Animals > Reptiles > Testudines)
Projected from a reference pathway through KEGG orthologs, so not all of it need apply to this organism.
Class: Metabolism > Glycan biosynthesis and metabolism

## Reactions
  UDP-alpha-D-galactose + Procollagen 5-hydroxy-L-lysine <=> UDP + 5-(D-Galactosyloxy)-L-lysine-procollagen (R03380, EC 2.4.1.50). Catalysed by collagen beta-1,O-galactosyltransferase: COLGALT2 (102449386), COLGALT1 (102452170); lysyl hydroxylase/galactosyltransferase/glucosyltransferase: PLOD3 (102444474).
  UDP-glucose + 5-(D-Galactosyloxy)-L-lysine-procollagen <=> UDP + 1,2-D-Glucosyl-5-D-(galactosyloxy)-L-lysine-procollagen (R04491, EC 2.4.1.66). Catalysed by lysyl hydroxylase/galactosyltransferase/glucosyltransferase: PLOD3.
  UDP-N-acetyl-D-galactosamine + [Protein]-L-serine <=> UDP + Tn antigen (R05907, EC 2.4.1.41). Catalysed by polypeptide N-acetylgalactosaminyltransferase: GALNT2 (102444917), GALNT14 (102445060), GALNT8 (102448783), GALNT12 (102451952), GALNT13 (102452908), GALNT5 (102454550), GALNT16 (102454562), GALNTL6 (102455074), GALNT10 (102458345), GALNT7 (102458382), GALNT1 (102458465), GALNT11 (102458627), GALNT15 (102459594), GALNT6 (102460827), GALNT17 (102461850), GALNT3 (102462274), GALNT4 (102463439).
  UDP-D-galactose + Tn antigen <=> UDP + Thomsen-Friedenreich antigen (R05908, EC 2.4.1.122). Catalysed by glycoprotein-N-acetylgalactosamine 3-beta-galactosyltransferase: C1GALT1 (102460792); C1GALT1-specific chaperone 1: C1GALT1C1 (102451481).
  Dolichyl phosphate D-mannose + [Protein]-L-serine <=> Dolichyl phosphate + G13027 (R07620, EC 2.4.1.109). Catalysed by dolichyl-phosphate-mannose-protein mannosyltransferase: POMT1 (102459251), POMT2 (102463352).
  UDP-D-xylose + G13051 <=> UDP + G03532 (R09290, EC 2.4.2.42). Catalysed by UDP-D-xylose:beta-D-glucoside alpha-1,3-D-xylosyltransferase: GXYLT2 (102444264), GXYLT1 (102451499).
  GDP-L-fucose + [Protein]-L-serine <=> GDP + G13052 (R09295, EC 2.4.1.221). Catalysed by peptide-O-fucosyltransferase: POFUT1 (102443515), POFUT2 (102455022).
  UDP-N-acetyl-D-glucosamine + G13052 <=> UDP + G13053 (R09296, EC 2.4.1.222). Catalysed by fringe: LFNG (102443867), RFNG (102455692), MFNG (102458358).
  CMP-N-acetylneuraminate + G13054 <=> CMP + G05914 (R09297, EC 2.4.3.6). Catalysed by N-acetyllactosaminide alpha-2,3-sialyltransferase (sialyltransferase 6): ST3GAL3 (102458402).
  CMP-N-acetylneuraminate + G13054 <=> CMP + G10982 (R09298, EC 2.4.3.1). Catalysed by beta-galactoside alpha-2,6-sialyltransferase (sialyltransferase 1): ST6GAL1 (102446128); beta-galactoside alpha-2,6-sialyltransferase (sialyltransferase 2): ST6GAL2 (102453477).
  UDP-D-galactose + G13053 <=> UDP + G13054 (R09299, EC 2.4.1.-). Catalysed by beta-1,4-galactosyltransferase 1: B4GALT1 (102459690); beta-1,4-galactosyltransferase 3: B4GALT3 (102448865), 102450039, 102461193.
  UDP-N-acetyl-D-glucosamine + [Protein]-L-serine <=> UDP + G12573 (R09304, EC 2.4.1.255). Catalysed by protein O-GlcNAc transferase: OGT (102445994); EGF domain-specific O-GlcNAc transferase: EOGT (102448245).
  UDP-D-glucose + [Protein]-L-serine <=> UDP + G13051 (R09315, EC 2.4.1.376). Catalysed by EGF-domain serine glucosyl/xylosyltransferase: POGLUT1 (102453336).
  UDP-D-xylose + G03532 <=> UDP + G10913 (R12637, EC 2.4.2.62). Catalysed by xylosyl alpha-1,3-xylosyltransferase: XXYLT1 (102452329).

## Other genes on the map
  POFUT3 (102452178): peptide-O-fucosyltransferase [K09669; EC 2.4.1.221]
  POFUT4 (102453304): peptide-O-fucosyltransferase [K11257; EC 2.4.1.221]
